# Phosphonate and phosphinate metabolism - Oncorhynchus mykiss (rainbow trout)
KEGG pathway omy00440
Organism: Oncorhynchus mykiss (rainbow trout) (Eukaryotes > Animals > Fishes > other Teleostei)
Genes are placed on KEGG's reference pathway by orthology. The organism may not use every step.
Class: Metabolism > Metabolism of other amino acids

Natural products containing carbon-phosphorous bonds, so-called C-P compounds, are derivatives of phosphonate and phosphinate with substitution of alkyl group for hydrogen of phosphorus-hydrogen bonds. C-P compounds have been found in many organisms, but only protists and bacteria, mostly Actinobacteria, have biosynthetic capacity. A common reaction in the biosynthetic pathway is C-P bond forming reaction from phosphoenolpyruvate (PEP) to phosphonopyruvate (PnPy) catalyzed by PEP phosphomutase. 2-Aminoethylphosphonate (AEP) is the most abundant C-P compound in the natural world. AEP derivatives include phosphonoprotein, phosphonoglycan, and phosphonolipid. Other known C-P compounds are bioactive substances used in medicine (antibiotics) and agriculture (herbicide) such as fosfomycin, FR-33289, rhizocticin, and bialaphos.

Reactions
- 2-Aminoethylphosphonate => CMP-2-aminoethylphosphonate. CTP + 2-Aminoethylphosphonate <=> Diphosphate + CMP-2-aminoethylphosphonate (R04247, EC 2.7.7.14). Catalysed by ethanolamine-phosphate cytidylyltransferase: pcyt2 (110485489), 110487041, 110512124, pcyt2 (118940023).
- CMP-2-aminoethylphosphonate => Diacylglyceryl-2-aminoethylphosphonate. CMP-2-aminoethylphosphonate + 1,2-Diacyl-sn-glycerol <=> CMP + Diacylglyceryl-2-aminoethylphosphonate (R04920, EC 2.7.8.1). Catalysed by ethanolaminephosphotransferase: selenoi (110529243); choline/ethanolamine phosphotransferase: 110491856, 110494040, 110528383, 110532197.
- N-Trimethyl-2-aminoethylphosphonate => CMP-N-trimethyl-2-aminoethylphosphonate. CTP + N-Trimethyl-2-aminoethylphosphonate <=> Diphosphate + CMP-N-trimethyl-2-aminoethylphosphonate (R02590, EC 2.7.7.15). Catalysed by choline-phosphate cytidylyltransferase: 110490072, 110490905, 110508882, 110510059, 110530149, 110534067, 110535442.
- CMP-N-trimethyl-2-aminoethylphosphonate => Diacylglyceryl-N-trimethyl-2-aminoethylphosphonate. CMP-N-trimethyl-2-aminoethylphosphonate + 1,2-Diacyl-sn-glycerol <=> CMP + Diacylglyceryl-N-trimethyl-2-aminoethylphosphonate (R04922, EC 2.7.8.2). Catalysed by diacylglycerol cholinephosphotransferase: 110490419, 110500057; choline/ethanolamine phosphotransferase: 110491856, 110494040, 110528383, 110532197.
